Valine Biosynthesis (SMP0394855, PW405143)

Organism: Citrobacter youngae ATCC 29220
Category: Metabolite Pathway / Metabolic
Propagated by homology from SMP0000832

Summary
The pathway of valine biosynthesis starts with pyruvic acid interacting with a hydrogen ion through a acetolactate synthase / acetohydroxybutanoate synthase or a acetohydroxybutanoate synthase / acetolactate synthase resulting in the release of carbon dioxide and (S)-2-acetolactate. The latter compound then interacts with a hydrogen ion through an NADPH driven acetohydroxy acid isomeroreductase resulting in the release of a NADP and an (R) 2,3-dihydroxy-3-methylvalerate. The latter compound is then dehydrated by a dihydroxy acid dehydratase resulting in the release of water and isovaleric acid. Isovaleric acid interacts with an L-glutamic acid through a Valine Transaminase resulting in a oxoglutaric acid and an L-valine. L-valine is then transported into the periplasmic space through a L-valine efflux transporter.

Reactions among these elements
1. 2 Pyruvic acid => (S)-2-Acetolactate + Carbon dioxide; enzyme: acetolactate synthase

Proteins
Transport protein; Aminodeoxychorismate lyase; Penicillin-binding protein 1A; Dihydroxy-acid dehydratase; Pyruvate dehydrogenase

Genes in the diagram
CIT292_09966, CIT292_09967, ilvN, pabC, CIT292_10185, CIT292_07337

Compounds and other labels in the diagram
(R)-2,3-Dihydroxy-isovalerate; (S)-2-Acetolactate; Amino acid; Isovaleric acid; L-Glutamic acid; L-Valine; NADP; NADPH; Oxoglutaric acid; Protein; Pyruvic acid